Insect hormone biosynthesis in Pseudoalteromonas sp. (strain SM9913)
Subsystem of Path2Models BMID000000141765, a genome-scale metabolic model of Pseudoalteromonas sp. (strain SM9913). It holds 1 reaction.
The model assigns no subsystems; reactions are grouped by the KEGG pathway of their KEGG reaction, so a group may be only a fragment of its pathway. Arrows are two-way because the pipeline did not curate directions.

1. 2-trans,6-trans-farnesol:NADP+ 1-oxidoreductase, EC 1.1.1.216
   H(+) + (2E,6E)-farnesal + NADPH <=> (2E,6E)-farnesol + NADP(+)  (intracellular)